Reactive oxygen species (ROS) homeostasis

Organism: Quercus suber
Source: Plant Reactome R-QSU-9607141

Inferred computationally, by protein orthology, from the curated rice pathway; names of forms and residue numbers follow that pathway's proteins.

Part of: Detoxification; Root angle formation: elongation and curvature response
Child pathways:
- Generation of superoxide radicals
- Removal of superoxide radicals

Genes (sub-pathways included) (12): LOC112003046, LOC112030696, LOC112030702, gene-CFP56_08206, gene-CFP56_13797, gene-CFP56_17514, gene-CFP56_19951, gene-CFP56_24859, gene-CFP56_33002, gene-CFP56_36990, gene-CFP56_42668, gene-CFP56_74565
Oryza sativa Japonica Group genes: CPK13, CPK5, RBOHE, RBOHF